# Taste transduction - Ursus americanus (American black bear)
KEGG pathway uar04742
Organism: Ursus americanus (American black bear) (Eukaryotes > Animals > Mammals > Carnivora)
The steps and any description are KEGG's general ones. This genome's genes are matched to them by orthology.
Class: Organismal Systems > Sensory system

Interactions and regulation (reference wiring, genes placed by orthology):
* Saccharin sodium anhydrous/Acesulfame potassium (NF)/Cyclamate activates the complex of TAS1R3 + TAS1R2.
* The complex of TAS1R3 + TAS1R2 activates GNAT3/GNB3/GNG13.
* GNAT3/GNB3/GNG13 activates PLCB3 group (PLCB3, PLCB1, PLCB4, PLCB2) and PDE1C/PDE1B/PDE1A.
* PLCB3 group activates D-myo-Inositol 1,4,5-trisphosphate.
* D-myo-Inositol 1,4,5-trisphosphate activates ITPR3.
* Sucrose/D-Fructose/D-Glucose activates the complex of TAS1R3 + TAS1R2.
* D-Phenylalanine/D-Alanine/D-Serine activates the complex of TAS1R3 + TAS1R2.
* ADCY4/ADCY6/ADCY8 activates 3',5'-Cyclic AMP.
* 3',5'-Cyclic AMP activates PRKACB/PRKACA.
* TAS1R2 binds TAS1R3.
* Calcium cation activates TRPM5.
* SCN2A/SCN3A/SCN9A activates CALHM1.
* GMP activates GRM1/GRM4 and TAS1R3.
* TAS1R3 activates GNAT3/GNB3/GNG13.
* IMP activates GRM1/GRM4 and TAS1R3.
* L-Glutamate activates GRM1/GRM4 and TAS1R3.
* Acetylcholine activates CHRM3.
* CHRM3 indirectly activates CALHM1.
* ATP activates P2RX2, P2RX3, P2RY1 and P2RY4.
* Hydrochloric acid activates PKD2L1.
* Citrate activates PKD2L1.
* (S)-Malate activates PKD2L1.
* 4-Aminobutanoate activates GABBR2/GABBR1 and GABRA3 group (GABRA3, GABRA6, GABRA1, GABRA5, GABRA2, GABRA4).
* Serotonin activates HTR1E group (HTR1E, HTR1D, HTR1F, HTR1A, HTR1B).
* Serotonin activates HTR3C/123778951 [HTR3] by binding.

Genes:
* ENTPD2 (123796324): ectonucleoside triphosphate diphosphohydrolase 2 isoform X1 [K01509; EC 3.6.1.-]
* CHRM3 (123795530): muscarinic acetylcholine receptor M3 [K04131]
* HTR1E (123776170): 5-hydroxytryptamine receptor 1E [K04153]
* HTR1D (123782337): 5-hydroxytryptamine receptor 1D [K04153]
* HTR1F (123784336): 5-hydroxytryptamine receptor 1F [K04153]
* HTR1A (123790557): 5-hydroxytryptamine receptor 1A [K04153]
* HTR1B (123796499): 5-hydroxytryptamine receptor 1B [K04153]
* P2RY1 (123801979): P2Y purinoceptor 1 [K04270]
* P2RY4 (123778332): P2Y purinoceptor 4 [K04271]
* CACNA1A (123801736): LOW QUALITY PROTEIN: voltage-dependent P/Q-type calcium channel subunit alpha-1A [K04344]
* PRKACB (123795272): cAMP-dependent protein kinase catalytic subunit beta isoform X1 [K04345; EC 2.7.11.11]
* PRKACA (123801768): cAMP-dependent protein kinase catalytic subunit alpha [K04345; EC 2.7.11.11]
* GNG13 (123783660): guanine nucleotide-binding protein G(I)/G(S)/G(O) subunit gamma-13 [K04547]
* GRM1 (123797395): metabotropic glutamate receptor 1 isoform X1 [K04603]
* GRM4 (123791069): metabotropic glutamate receptor 4 [K04607]
* GABBR2 (123781213): LOW QUALITY PROTEIN: gamma-aminobutyric acid type B receptor subunit 2 [K04615]
* GABBR1 (123796436): gamma-aminobutyric acid type B receptor subunit 1 [K04615]
* TAS1R2 (123782204): taste receptor type 1 member 2 [K04625]
* TAS1R3 (123796098): taste receptor type 1 member 3 [K04626]
* 123778951: LOW QUALITY PROTEIN: 5-hydroxytryptamine receptor 3D-like [K04819]
* HTR3C (123778953): 5-hydroxytryptamine receptor 3C-like [K04819]
* SCNN1A (123781560): amiloride-sensitive sodium channel subunit alpha [K04824]
* SCNN1B (123778804): amiloride-sensitive sodium channel subunit beta [K04825]
* SCNN1G (123778822): amiloride-sensitive sodium channel subunit gamma [K04827]
* ASIC2 (123777051): acid-sensing ion channel 2 [K04828]
* SCN2A (123781201): voltage-gated sodium channel type II alpha [K04834]
* SCN3A (123781211): voltage-gated sodium channel type III alpha [K04836]
* SCN9A (123781121): voltage-gated sodium channel type IX alpha [K04841]
* CACNA1C (123777895): voltage-dependent L-type calcium channel subunit alpha-1C [K04850]
* KCNK5 (123784812): potassium channel subfamily K member 5 [K04916]
* HCN4 (123790735): potassium/sodium hyperpolarization-activated cyclic nucleotide-gated channel 4 [K04957]
* ITPR3 (123790908): inositol 1,4,5-trisphosphate receptor type 3 [K04960]
* TRPM5 (123775520): transient receptor potential cation channel subfamily M member 5 [K04980]
* PKD2L1 (123795865): polycystic kidney disease 2-like 1 protein isoform X1 [K04990]
* GABRA3 (123786534): gamma-aminobutyric acid receptor subunit alpha-3 [K05175]
* GABRA6 (123788562): gamma-aminobutyric acid receptor subunit alpha-6 [K05175]
* GABRA1 (123788631): gamma-aminobutyric acid receptor subunit alpha-1 [K05175]
* GABRA5 (123790821): gamma-aminobutyric acid receptor subunit alpha-5 [K05175]
* GABRA2 (123804037): gamma-aminobutyric acid receptor subunit alpha-2 isoform X1 [K05175]
* GABRA4 (123804077): gamma-aminobutyric acid receptor subunit alpha-4 [K05175]
* P2RX2 (123803880): P2X purinoceptor 2 [K05216]
* P2RX3 (123785311): P2X purinoceptor 3 [K05217]
* PLCB3 (123778465): 1-phosphatidylinositol 4,5-bisphosphate phosphodiesterase beta-3 [K05858; EC 3.1.4.11]
* PLCB1 (123799710): 1-phosphatidylinositol 4,5-bisphosphate phosphodiesterase beta-1 isoform X1 [K05858; EC 3.1.4.11]
* PLCB4 (123799736): 1-phosphatidylinositol 4,5-bisphosphate phosphodiesterase beta-4 [K05858; EC 3.1.4.11]
* PLCB2 (123804253): 1-phosphatidylinositol 4,5-bisphosphate phosphodiesterase beta-2 isoform X1 [K05858; EC 3.1.4.11]
* GNB3 (123781583): guanine nucleotide-binding protein G(I)/G(S)/G(T) subunit beta-3 [K07825]
* ADCY4 (123795737): adenylate cyclase type 4 isoform X1 [K08044; EC 4.6.1.1]
* ADCY6 (123794794): adenylate cyclase type 6 [K08046; EC 4.6.1.1]
* ADCY8 (123801897): adenylate cyclase type 8 [K08048; EC 4.6.1.1]
* 123781707: taste receptor type 2 [K08474]
* TAS2R42 (123781716): taste receptor type 2 [K08474]
* TAS2R7 (123781724): taste receptor type 2 [K08474]
* TAS2R10 (123781727): taste receptor type 2 [K08474]
* 123781728: taste receptor type 2 [K08474]
* TAS2R9 (123781761): taste receptor type 2 [K08474]
* 123781762: taste receptor type 2 [K08474]
* TAS2R8 (123781792): taste receptor type 2 [K08474]
* TAS2R16 (123788663): taste receptor type 2 [K08474]
* TAS2R38 (123788853): taste receptor type 2 [K08474]
* TAS2R3 (123788854): taste receptor type 2 [K08474]
* TAS2R4 (123788859): taste receptor type 2 [K08474]
* TAS2R5 (123788860): taste receptor type 2 [K08474]
* 123789225: taste receptor type 2 [K08474]
* TAS2R41 (123789543): taste receptor type 2 [K08474]
* TAS2R40 (123789544): taste receptor type 2 [K08474]
* TAS2R60 (123789641): taste receptor type 2 [K08474]
* 123789643: taste receptor type 2 [K08474]
* TAS2R39 (123789644): taste receptor type 2 [K08474]
* TAS2R1 (123791273): taste receptor type 2 [K08474]
* PDE1C (123789093): calcium/calmodulin-dependent 3',5'-cyclic nucleotide phosphodiesterase 1C isoform X1 [K13755; EC 3.1.4.17]
* PDE1B (123794665): calcium/calmodulin-dependent 3',5'-cyclic nucleotide phosphodiesterase 1B isoform X1 [K13755; EC 3.1.4.17]
* PDE1A (123798106): calcium/calmodulin-dependent 3',5'-cyclic nucleotide phosphodiesterase 1A isoform X1 [K13755; EC 3.1.4.17]
* GNAT3 (123789353): guanine nucleotide-binding protein G(t) subunit alpha 3 [K19729]
* CALHM1 (123795842): calcium homeostasis modulator protein 1 [K19738]
